Protein homeostasis > autophagy > phagophore expansion > ATG8-phosphatidylethanolamine conjugation system
Erigeron canadensis, MapMan bin assignment (PLAZA 5.0)

Identifier: 19.3.3.4
Parent bin: Protein homeostasis > autophagy > phagophore expansion
Child terms with annotated genes: Protein homeostasis > autophagy > phagophore expansion > ATG8-phosphatidylethanolamine conjugation system > ubiquitin-fold protein (ATG8) (6); Protein homeostasis > autophagy > phagophore expansion > ATG8-phosphatidylethanolamine conjugation system > ATG8-maturation peptidase (ATG4) (2); Protein homeostasis > autophagy > phagophore expansion > ATG8-phosphatidylethanolamine conjugation system > ATG8-conjugation E2 protein (ATG3) (1)

Protein homeostasis > autophagy > phagophore expansion > ATG8-phosphatidylethanolamine conjugation system > ubiquitin-fold protein (ATG8) (6):
ECA233G2267, ECA234G4509, ECA236G3399, ECA236G4995, ECA246G0864, ECA247G4118

Protein homeostasis > autophagy > phagophore expansion > ATG8-phosphatidylethanolamine conjugation system > ATG8-maturation peptidase (ATG4) (2):
- ECA232G0201
- ECA233G0032

Protein homeostasis > autophagy > phagophore expansion > ATG8-phosphatidylethanolamine conjugation system > ATG8-conjugation E2 protein (ATG3) (1):
- ECA232G4201
